L-serine biosynthesis in Tistrella mobilis KA081020-065

Class: Amino-acid biosynthesis. Proteins placed by automatic annotation (unreviewed entries).

Sub-pathway: L-serine from 3-phospho-D-glycerate
Step 1 of 3: phosphoglycerate dehydrogenase (EC 1.1.1.95); 2-oxoglutarate reductase (EC 1.1.1.399). Genes: serA (TMO_0919, I3TJ20)
  (2R)-3-phosphoglycerate + NAD(+) = 3-phosphooxypyruvate + NADH + H(+) [RHEA:12641]
  (R)-2-hydroxyglutarate + NAD(+) = 2-oxoglutarate + NADH + H(+) [RHEA:49612]
Step 2 of 3: phosphoserine transaminase (EC 2.6.1.52). Genes: serC (TMO_0918, I3TJ19)
  O-phospho-L-serine + 2-oxoglutarate = 3-phosphooxypyruvate + L-glutamate [RHEA:14329]
Step 3 of 3: phosphoserine phosphatase (EC 3.1.3.3). Genes: TMO_d0065 (I3TXX9)
  O-phospho-D-serine + H2O = D-serine + phosphate [RHEA:24873]
  O-phospho-L-serine + H2O = L-serine + phosphate [RHEA:21208]
